MapMan bin: Redox homeostasis > glutathione-based redox regulation > glutathione degradation
Species: Coffea canephora
Database: MapMan bin assignment (PLAZA 5.0)
Identifier: 10.3.2
Parent bin: Redox homeostasis > glutathione-based redox regulation
Child terms with annotated genes: Redox homeostasis > glutathione-based redox regulation > glutathione degradation > gamma-glutamyl cyclotransferase (3); Redox homeostasis > glutathione-based redox regulation > glutathione degradation > oxoprolinase (1); Redox homeostasis > glutathione-based redox regulation > glutathione degradation > deaminated-glutathione amidase (1)

Redox homeostasis > glutathione-based redox regulation > glutathione degradation > gamma-glutamyl cyclotransferase (3):
Cc00_g05390, Cc00_g05400, Cc10_g10880

Redox homeostasis > glutathione-based redox regulation > glutathione degradation > oxoprolinase (1):
Cc09_g08410

Redox homeostasis > glutathione-based redox regulation > glutathione degradation > deaminated-glutathione amidase (1):
- Cc00_g30860
